# RNA processing > organelle machinery > pre-mRNA splicing > plastidial RNA splicing > splicing factor (OTP70)

Organism: Oryza sativa Kitaake
Source: MapMan bin assignment (PLAZA 5.0)

Genes assigned to this bin (1):
- OsKitaake03g418100

Identifier: 16.11.4.1.5
Parent bin: RNA processing > organelle machinery > pre-mRNA splicing > plastidial RNA splicing
